Thiamine diphosphate biosynthesis in Schumannella soli

Class: Cofactor biosynthesis. Proteins placed by automatic annotation (unreviewed entries).

Sub-pathway: 4-amino-2-methyl-5-diphosphomethylpyrimidine from 5-amino-1-(5-phospho-D-ribosyl)imidazole
Step 2 of 3: hydroxymethylpyrimidine kinase (EC 2.7.1.49); phosphooxymethylpyrimidine kinase (EC 2.7.4.7). Genes: FJ657_15970 (A0A506XVE2)
  4-amino-5-hydroxymethyl-2-methylpyrimidine + ATP = 4-amino-2-methyl-5-(phosphooxymethyl)pyrimidine + ADP + H(+) [RHEA:23096]
  4-amino-2-methyl-5-(phosphooxymethyl)pyrimidine + ATP = 4-amino-2-methyl-5-(diphosphooxymethyl)pyrimidine + ADP [RHEA:19893]

Sub-pathway: 4-methyl-5-(2-phosphoethyl)-thiazole from 5-(2-hydroxyethyl)-4-methylthiazole
Step 1 of 1: hydroxyethylthiazole kinase (EC 2.7.1.50). Genes: thiM (FJ657_15980, A0A506XYE5)
  5-(2-hydroxyethyl)-4-methylthiazole + ATP = 4-methyl-5-(2-phosphooxyethyl)-thiazole + ADP + H(+) [RHEA:24212]

Sub-pathway: thiamine phosphate from 4-amino-2-methyl-5-diphosphomethylpyrimidine and 4-methyl-5-(2-phosphoethyl)-thiazole
Step 1 of 1: thiamine phosphate synthase (EC 2.5.1.3). Genes: thiE (FJ657_15975, A0A506XXX6)
  2-[(2R,5Z)-2-carboxy-4-methylthiazol-5(2H)-ylidene]ethyl phosphate + 4-amino-2-methyl-5-(diphosphooxymethyl)pyrimidine + 2 H(+) = thiamine phosphate + CO2 + diphosphate [RHEA:47844]
  4-methyl-5-(2-phosphooxyethyl)-thiazole + 4-amino-2-methyl-5-(diphosphooxymethyl)pyrimidine + H(+) = thiamine phosphate + diphosphate [RHEA:22328]
  2-(2-carboxy-4-methylthiazol-5-yl)ethyl phosphate + 4-amino-2-methyl-5-(diphosphooxymethyl)pyrimidine + 2 H(+) = thiamine phosphate + CO2 + diphosphate [RHEA:47848]

Sub-pathway: thiamine diphosphate from thiamine phosphate
Step 1 of 1: thiamine-phosphate kinase (EC 2.7.4.16). Genes: thiL (FJ657_12420, A0A506Y3K7)
  thiamine phosphate + ATP = thiamine diphosphate + ADP [RHEA:15913]
